Organism: Sclerotinia trifoliorum. Proteins placed by automatic annotation (unreviewed entries).

Sub-pathway: L-homocysteine from S-adenosyl-L-homocysteine
Step 1 of 1: adenosylhomocysteinase (EC 3.13.2.1). Genes: SCLTRI_LOCUS6959 (A0A8H2ZPW9)
  S-adenosyl-L-homocysteine + H2O = L-homocysteine + adenosine [RHEA:21708]

Pathway: L-homocysteine biosynthesis (amino-acid biosynthesis) in Sclerotinia trifoliorum.
